Pathway: Pentose phosphate pathway - Colletotrichum lupini
KEGG pathway clup00030
Organism: Colletotrichum lupini (Eukaryotes > Fungi > Ascomycetes > Sordariomycetes)
Genes are placed on KEGG's reference pathway by orthology. The organism may not use every step.
Class: Metabolism > Carbohydrate metabolism

The pentose phosphate pathway is a process of glucose turnover that produces NADPH as reducing equivalents and pentoses as essential parts of nucleotides. There are two different phases in the pathway. One is irreversible oxidative phase in which glucose-6P is converted to ribulose-5P by oxidative decarboxylation, and NADPH is generated. The other is reversible non-oxidative phase in which phosphorylated sugars are interconverted to generate xylulose-5P, ribulose-5P, and ribose-5P. Phosphoribosyl pyrophosphate (PRPP) formed from ribose-5P is an activated compound used in the biosynthesis of histidine and purine/pyrimidine nucleotides. This pathway map also shows the Entner-Doudoroff pathway where 6-P-gluconate is dehydrated and then cleaved into pyruvate and glyceraldehyde-3P.

Pentose phosphate pathway, non-oxidative phase, fructose-6P => ribose-5P (module M00007, complete in this genome):
1. D-Fructose 6-phosphate + D-Glyceraldehyde 3-phosphate <=> D-Erythrose 4-phosphate + D-Xylulose 5-phosphate (R01067, EC 2.2.1.1). Catalysed by transketolase: CLUP02_11145.
2. D-Erythrose 4-phosphate + D-Fructose 6-phosphate <=> Sedoheptulose 7-phosphate + D-Glyceraldehyde 3-phosphate. Sedoheptulose 7-phosphate + D-Glyceraldehyde 3-phosphate <=> D-Erythrose 4-phosphate + D-Fructose 6-phosphate (R08575, EC 2.2.1.2). Catalysed by transaldolase: CLUP02_14519, CLUP02_09138.
3. Sedoheptulose 7-phosphate + D-Glyceraldehyde 3-phosphate <=> D-Ribose 5-phosphate + D-Xylulose 5-phosphate (R01641, EC 2.2.1.1). Catalysed by transketolase: CLUP02_11145.
4. D-Xylulose 5-phosphate <=> D-Ribulose 5-phosphate. D-Ribulose 5-phosphate <=> D-Xylulose 5-phosphate (R01529, EC 5.1.3.1). Catalysed by ribulose-phosphate 3-epimerase: CLUP02_12457.
5. D-Ribulose 5-phosphate <=> D-Ribose 5-phosphate. D-Ribose 5-phosphate <=> D-Ribulose 5-phosphate (R01056, EC 5.3.1.6). Catalysed by ribose 5-phosphate isomerase A: CLUP02_15319; ribose 5-phosphate isomerase B: CLUP02_17619, CLUP02_12909.

Pentose phosphate pathway (Pentose phosphate cycle) (module M00004, partly present):
1. beta-D-Glucose 6-phosphate => D-Glucono-1,5-lactone 6-phosphate. Reaction R02736 or R10907. No gene is listed for this step.
2. D-Glucono-1,5-lactone 6-phosphate => 6-Phospho-D-gluconate. D-Glucono-1,5-lactone 6-phosphate + H2O <=> 6-Phospho-D-gluconate (R02035, EC 3.1.1.31). Catalysed by 6-phosphogluconolactonase: CLUP02_03868.
3. 6-Phospho-D-gluconate => D-Ribulose 5-phosphate. 6-Phospho-D-gluconate + NADP+ <=> D-Ribulose 5-phosphate + CO2 + NADPH + H+ (R01528, EC 1.1.1.44). Catalysed by 6-phosphogluconate dehydrogenase: CLUP02_05392. Alternatively: 6-Phospho-D-gluconate + NAD+ <=> D-Ribulose 5-phosphate + CO2 + NADH + H+ (R10221, EC 1.1.1.343). Catalysed by 6-phosphogluconate dehydrogenase: CLUP02_05392.
4. D-Ribulose 5-phosphate <=> D-Xylulose 5-phosphate. Reaction R01529 (CLUP02_12457), as in step 4 of module M00007.
5. From the product of step 3: D-Ribulose 5-phosphate <=> D-Ribose 5-phosphate. Reaction R01056 (CLUP02_15319, CLUP02_17619, CLUP02_12909), as in step 5 of module M00007.
6. D-Ribose 5-phosphate + D-Xylulose 5-phosphate <=> Sedoheptulose 7-phosphate + D-Glyceraldehyde 3-phosphate. Reaction R01641 (CLUP02_11145), as in step 3 of module M00007.
7. Sedoheptulose 7-phosphate + D-Glyceraldehyde 3-phosphate <=> D-Erythrose 4-phosphate + D-Fructose 6-phosphate. Reaction R08575 (CLUP02_14519, CLUP02_09138), as in step 2 of module M00007.
8. D-Erythrose 4-phosphate + D-Xylulose 5-phosphate <=> D-Fructose 6-phosphate + D-Glyceraldehyde 3-phosphate. Reaction R01067 (CLUP02_11145), as in step 1 of module M00007.
9. D-Fructose 6-phosphate <=> alpha-D-Glucose 6-phosphate. alpha-D-Glucose 6-phosphate <=> D-Fructose 6-phosphate (R13199, EC 5.3.1.9). Catalysed by glucose-6-phosphate isomerase: CLUP02_18293.
10. alpha-D-Glucose 6-phosphate <=> beta-D-Glucose 6-phosphate (R02739, EC 5.3.1.9). Catalysed by glucose-6-phosphate isomerase: CLUP02_18293.

Formaldehyde assimilation, ribulose monophosphate pathway (module M00345, partly present):
1. D-Ribulose 5-phosphate + Formaldehyde <=> D-arabino-Hex-3-ulose 6-phosphate. Reaction R05338. No gene is listed for this step.
2. D-arabino-Hex-3-ulose 6-phosphate <=> D-Fructose 6-phosphate. Reaction R05339. No gene is listed for this step.
3. D-Fructose 6-phosphate => D-Fructose 1,6-bisphosphate. ATP + D-Fructose 6-phosphate <=> ADP + D-Fructose 1,6-bisphosphate (R00756, EC 2.7.1.11). Catalysed by 6-phosphofructokinase 1: CLUP02_08689.
4. D-Fructose 1,6-bisphosphate <=> D-Glyceraldehyde 3-phosphate. D-Fructose 1,6-bisphosphate <=> Glycerone phosphate + D-Glyceraldehyde 3-phosphate (R01068, EC 4.1.2.13). Catalysed by fructose-bisphosphate aldolase, class II: CLUP02_14126, CLUP02_14331, CLUP02_16586, CLUP02_17620, CLUP02_07287.

Further reactions:
  D-Ribose 5-phosphate <=> 5-Phospho-alpha-D-ribose 1-diphosphate. ATP + D-Ribose 5-phosphate <=> AMP + 5-Phospho-alpha-D-ribose 1-diphosphate (R01049, EC 2.7.6.1). Catalysed by ribose-phosphate pyrophosphokinase: CLUP02_15470, CLUP02_01224, CLUP02_01514.
  D-Xylulose 5-phosphate => D-Glyceraldehyde 3-phosphate. D-Xylulose 5-phosphate + Orthophosphate <=> Acetyl phosphate + D-Glyceraldehyde 3-phosphate + H2O (R01621, EC 4.1.2.9). Catalysed by xylulose-5-phosphate/fructose-6-phosphate phosphoketolase: CLUP02_06423.
  D-Fructose 1,6-bisphosphate => D-Fructose 6-phosphate. D-Fructose 1,6-bisphosphate + H2O <=> D-Fructose 6-phosphate + Orthophosphate (R00762, EC 3.1.3.11). Catalysed by fructose-1,6-bisphosphatase I: CLUP02_16504.
  alpha-D-Glucose 6-phosphate <=> beta-D-Fructose 6-phosphate (R02740, EC 5.3.1.9). Catalysed by glucose-6-phosphate isomerase: CLUP02_18293.
  D-Gluconic acid => 6-Phospho-D-gluconate. ATP + D-Gluconic acid <=> ADP + 6-Phospho-D-gluconate (R01737, EC 2.7.1.12). Catalysed by gluconokinase: CLUP02_05449, CLUP02_06623.
  D-Glucono-1,5-lactone => D-Gluconic acid. D-Glucono-1,5-lactone + H2O <=> D-Gluconic acid (R01519, EC 3.1.1.17). Catalysed by gluconolactonase: CLUP02_14332, CLUP02_09933, CLUP02_12650, CLUP02_18180.
  D-Ribose <=> D-Ribose 5-phosphate. ATP + D-Ribose <=> ADP + D-Ribose 5-phosphate (R01051, EC 2.7.1.15). Catalysed by ribokinase: CLUP02_15123, CLUP02_16929.
  alpha-D-Ribose 1-phosphate <=> D-Ribose 5-phosphate (R01057, EC 5.4.2.2). Catalysed by phosphoglucomutase: CLUP02_12194.
  2-Deoxy-D-ribose 5-phosphate <=> D-Glyceraldehyde 3-phosphate. 2-Deoxy-D-ribose 5-phosphate <=> D-Glyceraldehyde 3-phosphate + Acetaldehyde (R01066, EC 4.1.2.4). Catalysed by deoxyribose-phosphate aldolase: CLUP02_16896.
  Deoxyribose <=> 2-Deoxy-D-ribose 5-phosphate. 2-Deoxy-D-ribose 5-phosphate + ADP <=> Deoxyribose + ATP (R02750, EC 2.7.1.15). Catalysed by ribokinase: CLUP02_15123, CLUP02_16929.

Compounds on the reference map, across all species:
Pyruvate; D-Glucose; D-Fructose 6-phosphate; D-Ribose 5-phosphate; D-Glyceraldehyde 3-phosphate; 5-Phospho-alpha-D-ribose 1-diphosphate; D-Ribose; 3-Phospho-D-glycerate; D-Glucono-1,5-lactone; D-Ribulose 5-phosphate; 2-Dehydro-3-deoxy-D-gluconate; beta-D-Glucose; D-Xylulose 5-phosphate; D-Gluconic acid; D-Glycerate; D-Erythrose 4-phosphate; 6-Phospho-D-gluconate; D-Fructose 1,6-bisphosphate; D-Glyceraldehyde; alpha-D-Ribose 1-phosphate; 2-Phospho-D-glycerate; alpha-D-Glucose 6-phosphate; 2-Deoxy-D-ribose 1-phosphate; 2-Deoxy-D-ribose 5-phosphate; D-Ribose 1,5-bisphosphate; beta-D-Glucose 6-phosphate; D-Ribulose 1,5-bisphosphate; 6-Phospho-2-dehydro-D-gluconate; D-Glucono-1,5-lactone 6-phosphate; Deoxyribose; Sedoheptulose; 2-Amino-2-deoxy-D-gluconate; 2-Dehydro-3-deoxy-6-phospho-D-gluconate; Sedoheptulose 7-phosphate; D-arabino-Hex-3-ulose 6-phosphate; 2-Keto-D-gluconic acid; D-Glucosaminate-6-phosphate

Modules complete in this genome:
  PRPP biosynthesis, ribose-5P => PRPP (M00005)
  Pentose phosphate pathway, non-oxidative phase, fructose-6P => ribose-5P (M00007)

Related pathways:
  Glycolysis / Gluconeogenesis; Pentose and glucuronate interconversions; Galactose metabolism; Purine metabolism; Pyrimidine metabolism; Histidine metabolism; Glyoxylate and dicarboxylate metabolism; Vitamin B6 metabolism
